Organism: Rufibacter hautae. Proteins placed by automatic annotation (unreviewed entries).

Member: 6-carboxytetrahydropterin synthase (EC 4.1.2.50). Genes: FOA19_18355 (A0A5B6TBK6), FOA19_00060 (A0A5B6TI01)
  7,8-dihydroneopterin 3'-triphosphate + H2O = 6-carboxy-5,6,7,8-tetrahydropterin + triphosphate + acetaldehyde + 2 H(+) [RHEA:27966]
Member: 7-carboxy-7-deazaguanine synthase (EC 4.3.99.3). Genes: queE (FOA19_14430, A0A5B6TI85)
  6-carboxy-5,6,7,8-tetrahydropterin + H(+) = 7-carboxy-7-carbaguanine + NH4(+) [RHEA:27974]

Pathway: 7-cyano-7-deazaguanine biosynthesis (purine metabolism) in Rufibacter hautae.
